Urea cycle in Candida albicans SC5314

Class: Nitrogen metabolism. Proteins placed by automatic annotation (unreviewed entries).

Sub-pathway: L-ornithine and urea from L-arginine
Step 1 of 1: arginase (EC 3.5.3.1). Genes: CAR1 (CAALFM_C504490CA, A0A1D8PP00)
  L-arginine + H2O = urea + L-ornithine [RHEA:20569]
